Pathway: Steroid degradation - Nocardioides bizhenqiangii
KEGG pathway nbi00984
Organism: Nocardioides bizhenqiangii (Prokaryotes > Bacteria > Actinomycetota > Nocardioides)
The steps and any description are KEGG's general ones. This genome's genes are matched to them by orthology.
Only part of this genome's gene assignments is listed here.
Class: Metabolism > Xenobiotics biodegradation and metabolism

Reactions
* Cholesterol => Cholest-4-en-3-one. Cholesterol + Oxygen <=> Cholest-4-en-3-one + Hydrogen peroxide (R01459, EC 1.1.3.6). Catalysed by cholesterol oxidase: SHK19_09060, SHK19_17300.
* Cholest-4-en-3-one => Delta4-Dafachronic acid. Cholest-4-en-3-one + 6 Reduced ferredoxin + 6 H+ + 3 Oxygen <=> Delta4-Dafachronic acid + 6 Oxidized ferredoxin + 4 H2O (R11357, EC 1.14.15.29). Catalysed by cholest-4-en-3-one 26-monooxygenase: SHK19_12330, SHK19_12335.
* Androstenedione => Androsta-1,4-diene-3,17-dione. Androstenedione + Acceptor <=> Androsta-1,4-diene-3,17-dione + Reduced acceptor (R09884, EC 1.3.99.4). Catalysed by 3-oxosteroid 1-dehydrogenase: SHK19_01135, kstD (SHK19_12555).
* Androsta-1,4-diene-3,17-dione => 9alpha-Hydroxyandrosta-1,4-diene-3,17-dione. Androsta-1,4-diene-3,17-dione + 2 Reduced ferredoxin + 2 H+ + Oxygen <=> 9alpha-Hydroxyandrosta-1,4-diene-3,17-dione + 2 Oxidized ferredoxin + H2O (R09860, EC 1.14.15.30). Catalysed by 3-ketosteroid 9alpha-monooxygenase subunit A: SHK19_12180; 3-ketosteroid 9alpha-monooxygenase subunit B: SHK19_12170.
* 3-Hydroxy-9,10-secoandrosta-1,3,5(10)-triene-9,17-dione => 3,4-Dihydroxy-9,10-secoandrosta-1,3,5(10)-triene-9,17-dione. 3-Hydroxy-9,10-secoandrosta-1,3,5(10)-triene-9,17-dione + Reduced FMN + Oxygen <=> 3,4-Dihydroxy-9,10-secoandrosta-1,3,5(10)-triene-9,17-dione + FMN + H2O (R09819, EC 1.14.14.12). Catalysed by 3-hydroxy-9,10-secoandrosta-1,3,5(10)-triene-9,17-dione monooxygenase: SHK19_12525.
* 3,4-Dihydroxy-9,10-secoandrosta-1,3,5(10)-triene-9,17-dione => 3-Hydroxy-5,9,17-trioxo-4,5:9,10-disecoandrosta-1(10),2-dien-4-oate. 3,4-Dihydroxy-9,10-secoandrosta-1,3,5(10)-triene-9,17-dione + Oxygen <=> 3-Hydroxy-5,9,17-trioxo-4,5:9,10-disecoandrosta-1(10),2-dien-4-oate (R04597, EC 1.13.11.25). Catalysed by 3,4-dihydroxy-9,10-secoandrosta-1,3,5(10)-triene-9,17-dione 4,5-dioxygenase: SHK19_12515.
* 3-Hydroxy-5,9,17-trioxo-4,5:9,10-disecoandrosta-1(10),2-dien-4-oate => 3-[(3aS,4S,7aS)-7a-Methyl-1,5-dioxo-octahydro-1H-inden-4-yl]propanoate. 3-Hydroxy-5,9,17-trioxo-4,5:9,10-disecoandrosta-1(10),2-dien-4-oate + H2O <=> 3-[(3aS,4S,7aS)-7a-Methyl-1,5-dioxo-octahydro-1H-inden-4-yl]propanoate + (2Z,4Z)-2-Hydroxyhexa-2,4-dienoate (R09883, EC 3.7.1.17). Catalysed by 4,5:9,10-diseco-3-hydroxy-5,9,17-trioxoandrosta-1(10),2-diene-4-oate hydrolase: SHK19_12520.
* 3-[(3aS,4S,7aS)-7a-Methyl-1,5-dioxo-octahydro-1H-inden-4-yl]propanoate => 3-[(3aS,4S,7aS)-7a-Methyl-1,5-dioxo-octahydro-1H-inden-4-yl]propanoyl-CoA. ATP + 3-[(3aS,4S,7aS)-7a-Methyl-1,5-dioxo-octahydro-1H-inden-4-yl]propanoate + CoA <=> AMP + Diphosphate + 3-[(3aS,4S,7aS)-7a-Methyl-1,5-dioxo-octahydro-1H-inden-4-yl]propanoyl-CoA (R10769, EC 6.2.1.41). Catalysed by HIP---CoA ligase: SHK19_12435.
* 3-[(3aS,4S,5R,7aS)-5-Hydroxy-7a-methyl-1-oxooctahydro-1H-inden-4-yl]-3-oxopropanoyl-CoA => Acetyl-CoA + (3aS,4S,5R,7aS)-5-Hydroxy-7a-methyl-1-oxooctahydro-1H-indene-4-carboxyl-CoA. 3-[(3aS,4S,5R,7aS)-5-Hydroxy-7a-methyl-1-oxooctahydro-1H-inden-4-yl]-3-oxopropanoyl-CoA + CoA <=> (3aS,4S,5R,7aS)-5-Hydroxy-7a-methyl-1-oxooctahydro-1H-indene-4-carboxyl-CoA + Acetyl-CoA (R13479, EC 2.3.1.16). Catalysed by acetyl-CoA acyltransferase: SHK19_12340, SHK19_12415.
* 9-Carboxy-6-methyl-3,7-dioxononanoyl-CoA => Acetyl-CoA + 7-Carboxy-4-methyl-5-oxoheptanoyl-CoA. 9-Carboxy-6-methyl-3,7-dioxononanoyl-CoA + CoA <=> 7-Carboxy-4-methyl-5-oxoheptanoyl-CoA + Acetyl-CoA (R13483, EC 2.3.1.16). Catalysed by acetyl-CoA acyltransferase: SHK19_12340, SHK19_12415.
* Delta4-Dafachronic acid => (25S)-3-Oxocholest-4-en-26-oyl-CoA. ATP + Delta4-Dafachronic acid + CoA <=> AMP + Diphosphate + (25S)-3-Oxocholest-4-en-26-oyl-CoA (R10770, EC 6.2.1.42). Catalysed by 3-oxocholest-4-en-26-oate---CoA ligase: SHK19_12230.
* (25R)-3-Oxocholest-4-en-26-oate => (25R)-3-Oxocholest-4-en-26-oyl-CoA. (25R)-3-Oxocholest-4-en-26-oate + ATP + CoA <=> (25R)-3-Oxocholest-4-en-26-oyl-CoA + AMP + Diphosphate (R13461, EC 6.2.1.42). Catalysed by 3-oxocholest-4-en-26-oate---CoA ligase: SHK19_12230.
* (25R)-3-Oxocholest-4-en-26-oyl-CoA <=> (25S)-3-Oxocholest-4-en-26-oyl-CoA (R13462, EC 5.1.99.4). Catalysed by alpha-methylacyl-CoA racemase: SHK19_00335.
* 5-Androstene-3,17-dione <=> Androstenedione (R09955, EC 5.3.3.1). Catalysed by steroid Delta-isomerase: SHK19_19050, SHK19_19675.
* 3,24-Dioxocholest-4-en-26-oyl-CoA => Propanoyl-CoA + 3-Oxochol-4-en-24-oyl-CoA. 3,24-Dioxocholest-4-en-26-oyl-CoA + CoA <=> 3-Oxochol-4-en-24-oyl-CoA + Propanoyl-CoA (R13467, EC 2.3.1.16). Catalysed by acetyl-CoA acyltransferase: SHK19_12340, SHK19_12415.
* 3,22-Dioxochol-4-en-24-oyl-CoA => Acetyl-CoA + 3-Oxopregnene-20-carboxyl-CoA. 3,22-Dioxochol-4-en-24-oyl-CoA + CoA <=> 3-Oxopregnene-20-carboxyl-CoA + Acetyl-CoA (R13471, EC 2.3.1.16). Catalysed by acetyl-CoA acyltransferase: SHK19_12340, SHK19_12415.
